Organism: Marchantia polymorpha
Source: MapMan bin assignment (MapMan store resource 538)

Genes assigned to this bin (3):
- mapoly0002s0006
- mapoly0064s0037
- mapoly0132s0011

MapMan bin: Solute transport > carrier-mediated transport > DMT superfamily > NST-TPT group > nucleotide sugar transporter (GONST1/2/3/4)
Identifier: 24.2.1.1.4
Parent bin: Solute transport > carrier-mediated transport > DMT superfamily > NST-TPT group
